Organism: Exiguobacterium chiriqhucha RW-2. Proteins placed by automatic annotation (unreviewed entries).

Sub-pathway: 5-phospho-alpha-D-ribose 1-diphosphate from D-ribose 5-phosphate (route I)
Step 1 of 1: ribose-phosphate diphosphokinase (EC 2.7.6.1). Genes: prs (M467_12590, U1N6D6)
  D-ribose 5-phosphate + ATP = 5-phospho-alpha-D-ribose 1-diphosphate + AMP + H(+) [RHEA:15609]

Not placed at a step:
Member: phosphopentomutase (EC 5.4.2.7). Genes: deoB (M467_06885, U1LHW9)
  alpha-D-ribose 1-phosphate = D-ribose 5-phosphate [RHEA:18793]
  2-deoxy-alpha-D-ribose 1-phosphate = 2-deoxy-D-ribose 5-phosphate [RHEA:27658]

Pathway: 5-phospho-alpha-D-ribose 1-diphosphate biosynthesis (metabolic intermediate biosynthesis) in Exiguobacterium chiriqhucha RW-2.
